MapMan bin: Protein homeostasis > autophagy > phagophore expansion > membrane shuttling > ATG9-2-18 membrane-recruiting complex > component ATG9
Species: Physcomitrium patens
Database: MapMan bin assignment (PLAZA 5.0)
Identifier: 19.3.3.5.1.1
Parent bin: Protein homeostasis > autophagy > phagophore expansion > membrane shuttling > ATG9-2-18 membrane-recruiting complex

Genes assigned to this bin (2):
- LOC112278235 (autophagy-related protein 9)
- LOC112287765 (autophagy-related protein 9)
